L-isoleucine biosynthesis in Listeria fleischmannii 1991

Class: Amino-acid biosynthesis. Proteins placed by automatic annotation (unreviewed entries).

Sub-pathway: 2-oxobutanoate from L-threonine
Step 1 of 1: threonine ammonia-lyase (EC 4.3.1.19). Genes: ilvA (X560_1414, A0A0J8G9Y8)
  L-threonine = 2-oxobutanoate + NH4(+) [RHEA:22108]

Sub-pathway: L-isoleucine from 2-oxobutanoate
Step 1 of 4: acetolactate synthase (EC 2.2.1.6). Genes: X560_1421 (A0A0J8G9R6), X560_1420 (A0A0J8J587)
  2 pyruvate + H(+) = (2S)-2-acetolactate + CO2 [RHEA:25249]
Step 2 of 4: ketol-acid reductoisomerase (NADP(+)) (EC 1.1.1.86); ketol-acid reductoisomerase [NAD(P)(+)] (EC 1.1.1.383). Genes: ilvC (X560_1419, A0A0J8G9Z4)
  (2R)-2,3-dihydroxy-3-methylbutanoate + NADP(+) = (2S)-2-acetolactate + NADPH + H(+) [RHEA:22068]
  (2R,3R)-2,3-dihydroxy-3-methylpentanoate + NADP(+) = (S)-2-ethyl-2-hydroxy-3-oxobutanoate + NADPH + H(+) [RHEA:13493]
Step 3 of 4: dihydroxy-acid dehydratase (EC 4.2.1.9). Genes: ilvD (X560_1422, A0A0J8GFE8)
  (2R)-2,3-dihydroxy-3-methylbutanoate = 3-methyl-2-oxobutanoate + H2O [RHEA:24809]
  (2R,3R)-2,3-dihydroxy-3-methylpentanoate = (S)-3-methyl-2-oxopentanoate + H2O [RHEA:27694]
Step 4 of 4: branched-chain-amino-acid transaminase (EC 2.6.1.42). Genes: X560_1932 (A0A0J8J318)
  L-leucine + 2-oxoglutarate = 4-methyl-2-oxopentanoate + L-glutamate [RHEA:18321]
  L-isoleucine + 2-oxoglutarate = (S)-3-methyl-2-oxopentanoate + L-glutamate [RHEA:24801]
  L-valine + 2-oxoglutarate = 3-methyl-2-oxobutanoate + L-glutamate [RHEA:24813]
